A KEGG organism pathway
Organism: Mobiluncus curtisii (Prokaryotes > Bacteria > Actinomycetota > Mobiluncus)
Genes are placed on KEGG's reference pathway by orthology. The organism may not use every step.

Reactions
L-Alanine <=> D-Alanine (R00401, EC 5.1.1.1). Catalysed by alanine racemase: alr (HMPREF0573_10288).
D-Alanine => D-Alanyl-D-alanine. ATP + 2 D-Alanine <=> ADP + Orthophosphate + D-Alanyl-D-alanine (R01150, EC 6.3.2.4). Catalysed by D-alanine-D-alanine ligase: HMPREF0573_11194.
D-Glutamine => D-Glutamate. D-Glutamine + H2O <=> D-Glutamate + Ammonia (R01579, EC 3.5.1.2). Catalysed by phosphoribosylformylglycinamidine synthase subunit PurQ / glutaminase: purQ (HMPREF0573_10897).
D-Glutamate => UDP-N-acetylmuramoyl-L-alanyl-D-glutamate. ATP + UDP-N-acetylmuramoyl-L-alanine + D-Glutamate <=> ADP + Orthophosphate + UDP-N-acetylmuramoyl-L-alanyl-D-glutamate (R02783, EC 6.3.2.9). Catalysed by UDP-N-acetylmuramoylalanine--D-glutamate ligase: murD (HMPREF0573_11580).
L-Glutamate <=> D-Glutamate (R00260, EC 5.1.1.3). Catalysed by glutamate racemase: murI (HMPREF0573_10091).

Compounds on the reference map, across all species
Pyruvate; L-Glutamate; 2-Oxoglutarate; Oxaloacetate; Glycine; L-Alanine; L-Lysine; L-Aspartate; L-Arginine; L-Glutamine; L-Serine; L-Methionine; L-Ornithine; L-Phenylalanine; Acetaldehyde; L-Cysteine; D-Alanine; Putrescine; L-Histidine; L-Proline; Phenylpyruvate; L-Threonine; D-Glutamate; D-Aspartate; 5-Aminopentanoate; 2,5-Dioxopentanoate; D-Ornithine; N-Acetyl-L-glutamate; LL-2,6-Diaminoheptanedioate; meso-2,6-Diaminoheptanedioate; UDP-N-acetylmuramoyl-L-alanyl-D-glutamate; D-Lysine; D-Serine; D-Proline; D-Arginine; D-Cysteine; D-Glutamine; D-Threonine; D-Methionine; D-Alanyl-D-alanine; 5-Amino-2-oxopentanoic acid; Hydroxyproline; 4-Methylthio-2-oxobutanoic acid; Bacitracin; Cadaverine; D-Lombricine; 5-Oxo-D-proline; D-Phenylalanine; N-Phospho-D-lombricine; 6-Amino-2-oxohexanoate; 2-Amino-4-oxopentanoic acid; cis-4-Hydroxy-D-proline; 1-Pyrroline-2-carboxylate; 5-Guanidino-2-oxopentanoate; 5-D-Glutamyl-D-glutamyl-peptide; (2R,4S)-2,4-Diaminopentanoate; O-D-Alanyl-poly(ribitol phosphate); 1-Pyrroline-4-hydroxy-2-carboxylate; D-Alanyl-alanyl-poly(glycerolphosphate); (2R,5S)-2,5-Diaminohexanoate; N-Acetyl-D-phenylalanine; 2-Amino-5-oxohexanoate; Linatine; 2-Oxo-4-hydroxy-5-aminovalerate; Pyrrole-2-carboxylate; D-Histidine; Staphylopine; (2S)-2-Amino-4-{[(1R)-1-carboxy-2-(1H-imidazol-4-yl)ethyl]amino}butanoate; N-Acetyl-D-glutamate

This pathway is D-Amino acid metabolism - Mobiluncus curtisii.
KEGG pathway mcu00470
Class: Metabolism > Metabolism of other amino acids

Related pathways
Glycolysis / Gluconeogenesis; Citrate cycle (TCA cycle); Alanine, aspartate and glutamate metabolism; Glycine, serine and threonine metabolism; Cysteine and methionine metabolism; Lysine biosynthesis; Lysine degradation; Arginine and proline metabolism; Histidine metabolism; Phenylalanine metabolism; Peptidoglycan biosynthesis; Pyruvate metabolism
